Lipid metabolism > fatty acid biosynthesis > endoplasmic reticulum-localized fatty acid elongase (FAE) system > very long chain fatty acid elongation
Lactuca sativa, MapMan bin assignment (PLAZA 5.0)

Identifier: 5.1.6.2
Parent bin: Lipid metabolism > fatty acid biosynthesis > endoplasmic reticulum-localized fatty acid elongase (FAE) system
Child terms with annotated genes: Lipid metabolism > fatty acid biosynthesis > endoplasmic reticulum-localized fatty acid elongase (FAE) system > very long chain fatty acid elongation > catalytic protein (CER2) (7)

Lipid metabolism > fatty acid biosynthesis > endoplasmic reticulum-localized fatty acid elongase (FAE) system > very long chain fatty acid elongation > catalytic protein (CER2) (7):
- Lsat_1_v5_gn_1_70500
- Lsat_1_v5_gn_1_73320
- Lsat_1_v5_gn_1_73400
- Lsat_1_v5_gn_2_47140
- Lsat_1_v5_gn_2_47181
- Lsat_1_v5_gn_2_47300
- Lsat_1_v5_gn_6_106421
